A KEGG organism pathway
Organism: Acidithiobacillus caldus ATCC 51756 (Prokaryotes > Bacteria > other Pseudomonadota > Acidithiobacillus)
The steps and any description are KEGG's general ones. This genome's genes are matched to them by orthology.
Only part of this genome's gene assignments is listed here.

## Genes
* Acaty_c2310: small subunit ribosomal RNA [K01977]
* Acaty_c2631: small subunit ribosomal RNA [K01977]
* Acaty_c2307: large subunit ribosomal RNA [K01980]
* Acaty_c2628: large subunit ribosomal RNA [K01980]
* Acaty_c2306: 5S ribosomal RNA [K01985]
* Acaty_c2627: 5S ribosomal RNA [K01985]
* Acaty_c0623: LSU ribosomal protein L22p (L17e) [K02890]
* Acaty_c0726: LSU ribosomal protein L25p [K02897]
* Acaty_c0997: LSU ribosomal protein L32p [K02911]
* Acaty_c2400: LSU ribosomal protein L35p [K02916]
* Acaty_c0613: SSU ribosomal protein S12p (S23e) [K02950]
* Acaty_c0622: SSU ribosomal protein S19p (S15e) [K02965]
* Acaty_c0645: SSU ribosomal protein S4p (S9e) [K02986]
* Acaty_c0632: SSU ribosomal protein S8p (S15Ae) [K02994]

The pathway described above: Ribosome - Acidithiobacillus caldus ATCC 51756
KEGG pathway acz03010
Class: Genetic Information Processing > Translation
